Pseudomonas syringae CC1417
===========================

Carbohydrate-active enzymes of this genome, by CAZy family (locus or protein name [GenBank protein]).
Taxonomy ID: 1357272
Lineage: cellular organisms; Bacteria; Pseudomonadati; Pseudomonadota; Gammaproteobacteria; Pseudomonadales; Pseudomonadaceae; Pseudomonas; Pseudomonas syringae group; Pseudomonas syringae group genomosp. 1; Pseudomonas syringae
Glycoside Hydrolases (GH) in 37 proteins; GlycosylTransferases (GT) in 53 proteins; Polysaccharide Lyases (PL) in 5 proteins; Carbohydrate Esterases (CE) in 2 proteins; Carbohydrate-Binding Modules (CBM) in 9 proteins

GH3 (4): N011_15640 (BglX) [XCN65940.1]; N011_00745 (NagZ) [XCN70111.1]; N011_24650 [XCN67620.1]; N011_25240 [XCN67733.1]
GH13 (4): N011_22320 (TreS) [XCN67191.1]; N011_23580 (TreS) [XCN67425.1]; N011_24335 [XCN67560.1]; N011_22315 [XCN67190.1]
GH15 (2): N011_21260 [XCN66990.1]; N011_24290 [XCN67552.1]
GH18+CBM12 (1): N011_12315 [XCN70026.1]
GH19 (2): N011_20535 [XCN66852.1]; N011_22560 [XCN67238.1]
GH23 (4): N011_04620 [XCN68586.1]; N011_04215 (MltF) [XCN68509.1]; N011_19910 [XCN66731.1]; N011_00810 [XCN67871.1]
GH23+CBM50+CBM50+CBM50 (1): N011_02160 [XCN68128.1]
GH33 (1): N011_18175 [XCN66411.1]
GH39 (3): N011_09845 [XCN69556.1]; N011_00870 [XCN67883.1]; N011_00460 [XCN67805.1]
GH68 (1): N011_20155 [XCN66777.1]
GH73 (1): N011_18385 (FlgJ) [XCN66451.1]
GH77 (1): N011_24330 (MalQ) [XCN67559.1]
GH102 (1): N011_00345 [XCN65374.1]
GH103 (2): N011_13710 (MltB) [XCN65586.1]; N011_13740 [XCN65592.1]
GH104 (1): N011_23040 [XCN67329.1]
GH176 (1): N011_24625 [XCN67616.1]
GH186 (2): N011_09835 [XCN69554.1]; N011_08525 [XCN69313.1]
GHnc (2): N011_02695 (MltG) [XCN68224.1]; N011_13715 [XCN65587.1]
GT2 (15): N011_00450 [XCN67803.1]; N011_08520 (MdoH) [XCN69312.1]; N011_05850 [XCN68821.1]; N011_18405 [XCN66455.1]; N011_00105 [XCN65395.1]; N011_00210 [XCN65348.1]; N011_14580 [XCN65744.1]; N011_12700 (ArnC) [XCN70098.1]; N011_05845 [XCN68820.1]; N011_00425 [XCN67798.1]; N011_00305 [XCN65366.1]; N011_11985 [XCN69961.1]; N011_20690 [XCN66883.1]; N011_04750 [XCN70140.1]; N011_05180 (Alg8) [XCN70145.1]
GT2+GT2 (2): N011_18280 [XCN66431.1]; N011_00095 [XCN65393.1]
GT2+GT2+GT4 (1): N011_18400 [XCN66454.1]
GT4 (12): N011_00220 [XCN65350.1]; N011_24620 (fragment) [XCN67615.1]; N011_00455 [XCN67804.1]; N011_07860 [XCN69188.1]; N011_00280 [XCN65361.1]; N011_00865 [XCN67882.1]; N011_07895 [XCN69195.1]; N011_05475 [XCN68748.1]; N011_00465 [XCN67806.1]; N011_00270 [XCN65359.1]; N011_00880 [XCN67884.1]; N011_00470 [XCN67807.1]
GT4+GT4+GT4 (1): N011_00245 [XCN65354.1]
GT5 (1): N011_24320 (GlgA) [XCN67557.1]
GT9 (2): N011_07905 (WaaF) [XCN69197.1]; N011_07900 (WaaC) [XCN69196.1]
GT19 (1): N011_03765 (LpxB) [XCN68420.1]
GT28 (1): N011_14970 (MurG) [XCN65815.1]
GT30 (1): N011_07795 (WaaA) [XCN69176.1]
GT35 (1): N011_08540 [XCN69316.1]
GT41 (1): N011_00130 [XCN65399.1]
GT51 (4): N011_06040 (MrcB) [XCN68852.1]; N011_07145 (PbpC) [XCN69051.1]; N011_08240 (MtgA) [XCN69258.1]; N011_11845 [XCN69935.1]
GT73 (1): N011_22660 [XCN67256.1]
GT83 (1): N011_12685 (ArnT) [XCN70095.1]
GT104 (1): N011_17455 (EarP) [XCN66287.1]
GT119 (2): N011_13705 (RodA) [XCN70212.1]; N011_14965 (FtsW) [XCN70222.1]
GTnc (4): N011_22070 [XCN67143.1]; N011_07845 [XCN69186.1]; N011_24365 [XCN67566.1]; N011_05360 [XCN68726.1]
PL1 (1): N011_16505 [XCN66105.1]
PL3 (1): N011_04635 [XCN68589.1]
PL5 (1): N011_05210 [XCN68697.1]
PL7 (2): N011_01280 [XCN70116.1]; N011_08050 [XCN69223.1]
CE4 (1): N011_01615 (PuuE) [XCN68022.1]
CE11 (1): N011_15000 (LpxC) [XCN65821.1]
CBM48+GH13 (3): N011_24345 (GlgX) [XCN67562.1]; N011_24325 (TreZ) [XCN67558.1]; N011_22325 (GlgB) [XCN67192.1]
CBM50 (4): N011_03680 [XCN68405.1]; N011_10200 [XCN69625.1]; N011_07620 [XCN69142.1]; N011_09165 (LysM) [XCN69433.1]